Organism: Sorghum bicolor
Source: MapMan bin assignment (PLAZA 5.0)

Genes assigned to this bin (1):
- LOC8071182 (26S proteasome non-ATPase regulatory subunit 8 homolog A)

MapMan bin: Protein homeostasis > ubiquitin-proteasome system > 26S proteasome > 19S regulatory particle > non-ATPase components > regulatory component RPN12
Identifier: 19.2.5.2.2.11
Parent bin: Protein homeostasis > ubiquitin-proteasome system > 26S proteasome > 19S regulatory particle > non-ATPase components
